Aminoacyl-tRNA biosynthesis - Lelliottia sp. WB101
KEGG pathway lew00970
Organism: Lelliottia sp. WB101 (Prokaryotes > Bacteria > Enterobacteria > Lelliottia)
Genes are placed on KEGG's reference pathway by orthology. The organism may not use every step.
Class: Genetic Information Processing > Translation

[Reactions]
L-Tyrosine => L-Tyrosyl-tRNA(Tyr). ATP + L-Tyrosine + tRNA(Tyr) <=> AMP + Diphosphate + L-Tyrosyl-tRNA(Tyr) (R02918, EC 6.1.1.1). Catalysed by tyrosyl-tRNA synthetase: DAI21_16765.
L-Alanine => L-Alanyl-tRNA. ATP + L-Alanine + tRNA(Ala) <=> AMP + Diphosphate + L-Alanyl-tRNA (R03038, EC 6.1.1.7). Catalysed by alanyl-tRNA synthetase: DAI21_09745.
L-Arginine => L-Arginyl-tRNA(Arg). ATP + L-Arginine + tRNA(Arg) <=> AMP + Diphosphate + L-Arginyl-tRNA(Arg) (R03646, EC 6.1.1.19). Catalysed by arginyl-tRNA synthetase: DAI21_13640.
L-Asparagine => L-Asparaginyl-tRNA(Asn). ATP + L-Asparagine + tRNA(Asn) <=> AMP + Diphosphate + L-Asparaginyl-tRNA(Asn) (R03648, EC 6.1.1.22). Catalysed by asparaginyl-tRNA synthetase: DAI21_19070.
L-Cysteine => L-Cysteinyl-tRNA(Cys). ATP + L-Cysteine + tRNA(Cys) <=> AMP + Diphosphate + L-Cysteinyl-tRNA(Cys) (R03650, EC 6.1.1.16). Catalysed by cysteinyl-tRNA synthetase: cysS (DAI21_21220).
L-Glutamine => Glutaminyl-tRNA. ATP + L-Glutamine + tRNA(Gln) <=> AMP + Diphosphate + Glutaminyl-tRNA (R03652, EC 6.1.1.18). Catalysed by glutaminyl-tRNA synthetase: DAI21_20430.
Glycine => Glycyl-tRNA(Gly). ATP + Glycine + tRNA(Gly) <=> AMP + Diphosphate + Glycyl-tRNA(Gly) (R03654, EC 6.1.1.14). Catalysed by glycyl-tRNA synthetase alpha chain: glyQ (DAI21_03530); glycyl-tRNA synthetase beta chain: DAI21_03525.
L-Histidine => L-Histidyl-tRNA(His). ATP + L-Histidine + tRNA(His) <=> AMP + Diphosphate + L-Histidyl-tRNA(His) (R03655, EC 6.1.1.21). Catalysed by histidyl-tRNA synthetase: DAI21_11065.
L-Isoleucine => L-Isoleucyl-tRNA(Ile). ATP + L-Isoleucine + tRNA(Ile) <=> AMP + Diphosphate + L-Isoleucyl-tRNA(Ile) (R03656, EC 6.1.1.5). Catalysed by isoleucyl-tRNA synthetase: DAI21_01025.
L-Leucine => L-Leucyl-tRNA. ATP + L-Leucine + tRNA(Leu) <=> AMP + Diphosphate + L-Leucyl-tRNA (R03657, EC 6.1.1.4). Catalysed by leucyl-tRNA synthetase: leuS (DAI21_20580).
L-Lysine => L-Lysyl-tRNA. ATP + L-Lysine + tRNA(Lys) <=> AMP + Diphosphate + L-Lysyl-tRNA (R03658, EC 6.1.1.6). Catalysed by lysyl-tRNA synthetase, class II: lysS (DAI21_08960).
L-Methionine => L-Methionyl-tRNA. ATP + L-Methionine + tRNA(Met) <=> AMP + Diphosphate + L-Methionyl-tRNA (R03659, EC 6.1.1.10). Catalysed by methionyl-tRNA synthetase: metG (DAI21_12515).
L-Methionyl-tRNA + 10-Formyltetrahydrofolate <=> Tetrahydrofolate + N-Formylmethionyl-tRNA (R03940, EC 2.1.2.9). Catalysed by methionyl-tRNA formyltransferase: DAI21_06735.
L-Phenylalanine => L-Phenylalanyl-tRNA(Phe). ATP + L-Phenylalanine + tRNA(Phe) <=> AMP + Diphosphate + L-Phenylalanyl-tRNA(Phe) (R03660, EC 6.1.1.20). Catalysed by phenylalanyl-tRNA synthetase alpha chain: DAI21_17580; phenylalanyl-tRNA synthetase beta chain: DAI21_17575.
L-Proline => L-Prolyl-tRNA(Pro). ATP + L-Proline + tRNA(Pro) <=> AMP + Diphosphate + L-Prolyl-tRNA(Pro) (R03661, EC 6.1.1.15). Catalysed by prolyl-tRNA synthetase: proS (DAI21_00270).
L-Serine => L-Seryl-tRNA(Ser). ATP + L-Serine + tRNA(Ser) <=> AMP + Diphosphate + L-Seryl-tRNA(Ser) (R03662, EC 6.1.1.11). Catalysed by seryl-tRNA synthetase: DAI21_19250.
L-Threonine => L-Threonyl-tRNA(Thr). ATP + L-Threonine + tRNA(Thr) <=> AMP + Diphosphate + L-Threonyl-tRNA(Thr) (R03663, EC 6.1.1.3). Catalysed by threonyl-tRNA synthetase: DAI21_17605.
L-Tryptophan => L-Tryptophanyl-tRNA(Trp). ATP + L-Tryptophan + tRNA(Trp) <=> AMP + Diphosphate + L-Tryptophanyl-tRNA(Trp) (R03664, EC 6.1.1.2). Catalysed by tryptophanyl-tRNA synthetase: trpS (DAI21_06330), trpS (DAI21_01585).
L-Valine => L-Valyl-tRNA(Val). ATP + L-Valine + tRNA(Val) <=> AMP + Diphosphate + L-Valyl-tRNA(Val) (R03665, EC 6.1.1.9). Catalysed by valyl-tRNA synthetase: DAI21_07140.
L-Aspartate => L-Aspartyl-tRNA(Asp). tRNA(Asp) + L-Aspartate + ATP <=> L-Aspartyl-tRNA(Asp) + Diphosphate + AMP (R05577, EC 6.1.1.12). Catalysed by aspartyl-tRNA synthetase: aspS (DAI21_13680).
L-Glutamate => L-Glutamyl-tRNA(Glu). tRNA(Glu) + L-Glutamate + ATP <=> L-Glutamyl-tRNA(Glu) + Diphosphate + AMP (R05578, EC 6.1.1.17). Catalysed by glutamyl-tRNA synthetase: DAI21_11540.
L-Serine => L-Seryl-tRNA(Sec). ATP + L-Serine + tRNA(Sec) <=> AMP + Diphosphate + L-Seryl-tRNA(Sec) (R08218, EC 6.1.1.11). Catalysed by seryl-tRNA synthetase: DAI21_19250.
L-Seryl-tRNA(Sec) => L-Selenocysteinyl-tRNA(Sec). L-Seryl-tRNA(Sec) + Selenophosphoric acid <=> L-Selenocysteinyl-tRNA(Sec) + Orthophosphate (R08219, EC 2.9.1.1). Catalysed by L-seryl-tRNA(Ser) seleniumtransferase: DAI21_03690, DAI21_01815.

[Other genes on the map]
DAI21_11555: tRNA-Ala [K14218]
DAI21_00225: tRNA-Ala [K14218]
DAI21_05110: tRNA-Ala [K14218]
DAI21_05545: tRNA-Ala [K14218]
DAI21_11560: tRNA-Ala [K14218]
DAI21_09760: tRNA-Arg [K14219]
DAI21_21150: tRNA-Arg [K14219]
DAI21_05275: tRNA-Arg [K14219]
DAI21_11635: tRNA-Arg [K14219]
DAI21_09765: tRNA-Arg [K14219]
DAI21_09770: tRNA-Arg [K14219]
DAI21_09775: tRNA-Arg [K14219]
DAI21_12995: tRNA-Asn [K14220]
DAI21_13005: tRNA-Asn [K14220]
DAI21_13060: tRNA-Asn [K14220]
DAI21_13075: tRNA-Asn [K14220]
DAI21_00150: tRNA-Asp [K14221]
DAI21_00210: tRNA-Asp [K14221]
DAI21_05125: tRNA-Asp [K14221]
DAI21_13395: tRNA-Cys [K14222]
DAI21_20480: tRNA-Gln [K14223]
DAI21_20485: tRNA-Gln [K14223]
DAI21_20495: tRNA-Gln [K14223]
DAI21_20500: tRNA-Gln [K14223]
DAI21_03205: tRNA-Glu [K14224]
DAI21_04585: tRNA-Glu [K14224]
DAI21_06785: tRNA-Glu [K14224]
DAI21_10690: tRNA-Glu [K14224]
DAI21_08975: tRNA-Gly [K14225]
DAI21_02245: tRNA-Gly [K14225]
DAI21_03365: tRNA-Gly [K14225]
DAI21_02250: tRNA-Gly [K14225]
DAI21_02255: tRNA-Gly [K14225]
DAI21_13390: tRNA-Gly [K14225]
DAI21_05280: tRNA-His [K14226]
DAI21_00230: tRNA-Ile [K14227]
DAI21_05105: tRNA-Ile [K14227]
DAI21_05540: tRNA-Ile [K14227]
DAI21_13400: tRNA-Leu [K14228]
DAI21_20475: tRNA-Leu [K14228]
DAI21_07360: tRNA-Leu [K14228]
DAI21_01650: tRNA-Leu [K14228]
DAI21_01315: tRNA-Leu [K14228]
DAI21_01320: tRNA-Leu [K14228]
DAI21_01325: tRNA-Leu [K14228]
DAI21_05285: tRNA-Leu [K14228]
DAI21_11520: tRNA-Lys [K14229]
DAI21_20100: tRNA-Lys [K14229]
DAI21_20105: tRNA-Lys [K14229]
DAI21_20110: tRNA-Lys [K14229]
DAI21_20120: tRNA-Lys [K14229]
DAI21_20470: tRNA-Met [K14230]
DAI21_09235: tRNA-Met [K14230]
DAI21_07370: tRNA-Met [K14230]
DAI21_07975: tRNA-Met [K14230]
DAI21_09240: tRNA-Met [K14230]
DAI21_09245: tRNA-Met [K14230]
DAI21_20490: tRNA-Met [K14230]
DAI21_02410: tRNA-Phe [K14231]
DAI21_08585: tRNA-Phe [K14231]
DAI21_12165: tRNA-Pro [K14232]
DAI21_03415: tRNA-Pro [K14232]
DAI21_05290: tRNA-Pro [K14232]
DAI21_09755: tRNA-Ser [K14233]
DAI21_18705: tRNA-Ser [K14233]
DAI21_18875: tRNA-Ser [K14233]
DAI21_18720: tRNA-Ser [K14233]
DAI21_13085: tRNA-Ser [K14233]
DAI21_03360: tRNA-Thr [K14234]
DAI21_03375: tRNA-Thr [K14234]
DAI21_00045: tRNA-Thr [K14234]
DAI21_22220: tRNA-Thr [K14234]
DAI21_06800: tRNA-Thr [K14234]
DAI21_05130: tRNA-Trp [K14235]
DAI21_03370: tRNA-Tyr [K14236]
DAI21_14510: tRNA-Tyr [K14236]
DAI21_14515: tRNA-Tyr [K14236]
DAI21_16910: tRNA-Val [K14237]
DAI21_11525: tRNA-Val [K14237]
DAI21_16915: tRNA-Val [K14237]
DAI21_11530: tRNA-Val [K14237]
DAI21_11535: tRNA-Val [K14237]
DAI21_20115: tRNA-Val [K14237]
DAI21_03990: tRNA-Sec [K14238]
